Tetrahydrofolate biosynthesis in Streptomyces zinciresistens K42

Class: Cofactor biosynthesis. Proteins placed by automatic annotation (unreviewed entries).

Sub-pathway: 2-amino-4-hydroxy-6-hydroxymethyl-7,8-dihydropteridine diphosphate from 7,8-dihydroneopterin triphosphate
Step 3 of 4: dihydroneopterin aldolase (EC 4.1.2.25). Genes: SZN_25330 (G2GHS7)
  7,8-dihydroneopterin = 6-hydroxymethyl-7,8-dihydropterin + glycolaldehyde [RHEA:10540]
Step 4 of 4: 2-amino-4-hydroxy-6-hydroxymethyldihydropteridine diphosphokinase (EC 2.7.6.3). Genes: SZN_25325 (G2GHS6)
  6-hydroxymethyl-7,8-dihydropterin + ATP = (7,8-dihydropterin-6-yl)methyl diphosphate + AMP + H(+) [RHEA:11412]

Not placed at a step:
Other members. Genes: SZN_15653 (G2GCA6)
